DNA replication in Achlya hypogyna

Class: Genetic information processing. Proteins placed by automatic annotation (unreviewed entries).

Member: ribonucleoside-diphosphate reductase (EC 1.17.4.1). Genes: ACHHYP_08630 (A0A1V9ZKB3)
  a 2'-deoxyribonucleoside 5'-diphosphate + [thioredoxin]-disulfide + H2O = a ribonucleoside 5'-diphosphate + [thioredoxin]-dithiol [RHEA:23252]
